One subsystem of EMBL GEMs Clostridium grantii DSM 8605, a genome-scale metabolic model of Clostridium grantii DSM 8605: 84 reactions and 103 genes.
The model file names no subsystems; reactions are grouped by the subsystem or pathway that their identifiers have in BiGG, VMH, KEGG or MetaCyc, so a group may be only a fragment of its pathway.

reaction | equation | compartment | EC | gene rule | PMID
2 Phosphoglycolate transport inout via proton symport | H+ [extracellular space] + 2-Phosphoglycolate [extracellular space] ⇌ 2-Phosphoglycolate [cytosol] + H+ [cytosol] | several | - | - | -
3  AMP transport inout via proton symport | 3'-AMP [extracellular space] + H+ [extracellular space] ⇌ H+ [cytosol] + 3'-AMP [cytosol] | several | - | - | -
3  CMP transport in via proton symport | 3'-cmp [extracellular space] + H+ [extracellular space] ⇌ H+ [cytosol] + 3'-cmp [cytosol] | several | - | - | -
Guanosine 3  phsophate transport inout via proton symport | 3'-GMP [extracellular space] + H+ [extracellular space] ⇌ H+ [cytosol] + 3'-GMP [cytosol] | several | - | - | -
3  UMP transport in via proton symport | 3'-UMP [extracellular space] + H+ [extracellular space] ⇌ H+ [cytosol] + 3'-UMP [cytosol] | several | - | - | -
5 Methylthio D ribose transport inout via proton symport | 5-Methylthio-D-ribose [extracellular space] + H+ [extracellular space] ⇌ 5-Methylthio-D-ribose [cytosol] + H+ [cytosol] | several | - | - | -
N acetyl D mannosamine proton symport | N-Acetyl-D-mannosamine [extracellular space] + H+ [extracellular space] → N-Acetyl-D-mannosamine [cytosol] + H+ [cytosol] | several | - | - | -
L-alanine transport via ABC system | ATP [cytosol] + H2O [cytosol] + L-Alanine [extracellular space] → ADP [cytosol] + L-Alanine [cytosol] + H+ [cytosol] + Phosphate [cytosol] | several | - | WP_073336059.1 and WP_073336061.1 and WP_073336063.1 and WP_073336065.1 and WP_084133341.1 | -
L-arabinose transport via ABC system | ATP [cytosol] + H2O [cytosol] + L-Arabinose [extracellular space] → ADP [cytosol] + L-Arabinose [cytosol] + H+ [cytosol] + Phosphate [cytosol] | several | 3.6.3.17 | WP_073337500.1 and WP_073338120.1 and WP_073338121.1 | -
L aspartate reversible transport via proton symport | L-Aspartate [extracellular space] + H+ [extracellular space] ⇌ L-Aspartate [cytosol] + H+ [cytosol] | several | - | WP_084133607.1 | -
Calcium efflux  via ABC system | ATP [cytosol] + Calcium [cytosol] + H2O [cytosol] → ADP [cytosol] + H+ [cytosol] + Phosphate [cytosol] + Calcium [extracellular space] | several | 3.6.3, 3.6.3.8 | WP_073337282.1 | -
Calcium transport inout via proton antiporter | Calcium [cytosol] + H+ [extracellular space] ⇌ H+ [cytosol] + Calcium [extracellular space] | several | - | WP_073337033.1 | -
Cadmium transport out via ABC system | ATP [cytosol] + Cadmium [cytosol] + H2O [cytosol] → ADP [cytosol] + H+ [cytosol] + Phosphate [cytosol] + Cadmium [extracellular space] | several | 3.6.3.46 | WP_073338054.1 | -
Choline transport via ABC system | ATP [cytosol] + H2O [cytosol] + Choline [extracellular space] → ADP [cytosol] + Choline [cytosol] + H+ [cytosol] + Phosphate [cytosol] | several | - | WP_073340609.1 and WP_073340748.1 | -
Choline sulfate transport in via ABC system | ATP [cytosol] + H2O [cytosol] + Choline sulfate [extracellular space] → ADP [cytosol] + H+ [cytosol] + Phosphate [cytosol] + Choline sulfate [cytosol] | several | - | - | -
Citrate transport in via Ni complex | Citrate [extracellular space] + H+ [extracellular space] + Nickel [extracellular space] → Citrate [cytosol] + H+ [cytosol] + Nickel [cytosol] | several | - | - | -
COAt | CoA [extracellular space] ⇌ CoA [cytosol] | several | - | - | -
Cytosine transport in via proton symport | Cytosine [extracellular space] + H+ [extracellular space] → Cytosine [cytosol] + H+ [cytosol] | several | - | WP_073338346.1 | -
Copper export via ATPase | ATP [cytosol] + Cu2+ [cytosol] + H2O [cytosol] → ADP [cytosol] + H+ [cytosol] + Phosphate [cytosol] + Cu2+ [extracellular space] | several | 3.6.3.4 | WP_073336094.1 | -
Dextrin transport in via proton symport | H+ [extracellular space] + Dextrin [extracellular space] → H+ [cytosol] + Dextrin [cytosol] | several | - | - | -
Dipeptide transport via ABC system  cgly | ATP [cytosol] + H2O [cytosol] + Cys-Gly [extracellular space] → ADP [cytosol] + Cys-Gly [cytosol] + H+ [cytosol] + Phosphate [cytosol] | several | - | WP_073336426.1 and WP_073338024.1 and WP_073338025.1 and WP_073338026.1 | -
Ethanolamine transport inout via proton symport | Ethanolamine [extracellular space] + H+ [extracellular space] → Ethanolamine [cytosol] + H+ [cytosol] | several | - | WP_073337758.1 | -
Iron (II) transport via ABC system | ATP [cytosol] + H2O [cytosol] + Fe2+ [extracellular space] → ADP [cytosol] + Fe2+ [cytosol] + H+ [cytosol] + Phosphate [cytosol] | several | - | WP_073339704.1 or WP_084133508.1 or (WP_073336116.1 and WP_073336118.1) or (WP_073338358.1 and WP_084133508.1) | -
Iron (III) transport via ABC system | ATP [cytosol] + H2O [cytosol] + Fe3+ [extracellular space] → ADP [cytosol] + Fe3+ [cytosol] + H+ [cytosol] + Phosphate [cytosol] | several | 3.6.3.30 | WP_073339509.1 and WP_073339510.1 and WP_073339512.1 | -
Formate transport in via proton symport | Formate [extracellular space] + H+ [extracellular space] → Formate [cytosol] + H+ [cytosol] | several | - | WP_073339640.1 | -
D-fructose transport via PEP:Pyr PTS | Phosphoenolpyruvate [cytosol] + D-Fructose [extracellular space] → D-Fructose 1-phosphate [cytosol] + Pyruvate [cytosol] | several | - | WP_073337177.1 or WP_084133490.1 or (WP_084133490.1 and WP_084133491.1) | -
D-galactose transport via ABC system | ATP [cytosol] + H2O [cytosol] + D-Galactose [extracellular space] → ADP [cytosol] + D-Galactose [cytosol] + H+ [cytosol] + Phosphate [cytosol] | several | 3.6.3.17 | WP_073338749.1 | -
Galactitol transport via PEP:Pyr PTS | Phosphoenolpyruvate [cytosol] + Galactitol [extracellular space] → Galactitol 1-phosphate [cytosol] + Pyruvate [cytosol] | several | - | - | -
L-glutamine transport via ABC system | ATP [cytosol] + H2O [cytosol] + L-Glutamine [extracellular space] → ADP [cytosol] + L-Glutamine [cytosol] + H+ [cytosol] + Phosphate [cytosol] | several | 3.6.3.21 | WP_073338017.1 and WP_073338467.1 and WP_073338468.1 and WP_073338492.1 | -
L-glutamate transport via ABC system | ATP [cytosol] + H2O [cytosol] + L-Glutamate [extracellular space] → ADP [cytosol] + L-Glutamate [cytosol] + H+ [cytosol] + Phosphate [cytosol] | several | 3.6.3.21 | WP_073338016.1 and WP_073338017.1 | -
L glutamate transport via proton symport  reversible | L-Glutamate [extracellular space] + H+ [extracellular space] ⇌ L-Glutamate [cytosol] + H+ [cytosol] | several | - | WP_073336696.1 or WP_084133607.1 | -
Glucan transport via ATP transporter | ATP [cytosol] + H2O [cytosol] + Beta-1,3/1,4-glucan (Barley, n=6, Glc beta1->3,4 Glc) [extracellular space] → ADP [cytosol] + H+ [cytosol] + Phosphate [cytosol] + Beta-1,3/1,4-glucan (Barley, n=6, Glc beta1->3,4 Glc) [cytosol] | several | - | - | -
Glucan transport via ATP transporter | ATP [cytosol] + H2O [cytosol] + Beta-1,3/1,4-glucan (Barley, n=4, Glc beta1->3,4 Glc) [extracellular space] → ADP [cytosol] + H+ [cytosol] + Phosphate [cytosol] + Beta-1,3/1,4-glucan (Barley, n=4, Glc beta1->3,4 Glc) [cytosol] | several | - | - | -
Na+/glutamate symport | L-Glutamate [extracellular space] + Sodium [extracellular space] → L-Glutamate [cytosol] + Sodium [cytosol] | several | - | WP_073336696.1 | -
Glycine betaine transport via ABC system | ATP [cytosol] + H2O [cytosol] + Glycine betaine [extracellular space] → ADP [cytosol] + Glycine betaine [cytosol] + H+ [cytosol] + Phosphate [cytosol] | several | - | WP_073340609.1 and WP_073340748.1 | -
Glycine betaine transport via proton symport, reversible | Glycine betaine [extracellular space] + H+ [extracellular space] ⇌ Glycine betaine [cytosol] + H+ [cytosol] | several | - | - | -
L-isoleucine transport via ABC system | ATP [cytosol] + H2O [cytosol] + L-Isoleucine [extracellular space] → ADP [cytosol] + H+ [cytosol] + L-Isoleucine [cytosol] + Phosphate [cytosol] | several | - | WP_073336059.1 and WP_073336061.1 and WP_073336063.1 and WP_073336065.1 and WP_084133341.1 | -
Inositol transport in via proton symport | H+ [extracellular space] + Myo-Inositol [extracellular space] ⇌ H+ [cytosol] + Myo-Inositol [cytosol] | several | - | - | -
Potassium transport via uniport (facilitated diffusion) | Potassium [extracellular space] → Potassium [cytosol] | several | - | WP_073337477.1 and WP_073337478.1 | -
Lactose transport via ABC system (import) | ATP [cytosol] + H2O [cytosol] + Lactose [extracellular space] → ADP [cytosol] + H+ [cytosol] + Lactose [cytosol] + Phosphate [cytosol] | several | - | WP_073338076.1 and WP_073338461.1 and WP_073340713.1 | -
L-leucine transport via ABC system | ATP [cytosol] + H2O [cytosol] + L-Leucine [extracellular space] → ADP [cytosol] + H+ [cytosol] + L-Leucine [cytosol] + Phosphate [cytosol] | several | - | WP_073336059.1 and WP_073336061.1 and WP_073336063.1 and WP_073336065.1 and WP_084133341.1 | -
Laminoribiose transport via ABC-transporter | ATP [cytosol] + H2O [cytosol] + Laminaribiose [extracellular space] → ADP [cytosol] + H+ [cytosol] + Phosphate [cytosol] + Laminaribiose [cytosol] | several | - | - | -
Malate HNa lactate antiporter | L-Lactate [cytosol] + Sodium [cytosol] + 2 H+ [extracellular space] + L-Malate [extracellular space] → 2 H+ [cytosol] + L-Malate [cytosol] + L-Lactate [extracellular space] + Sodium [extracellular space] | several | - | WP_084133446.1 | -
Maltose transport via ABC system | ATP [cytosol] + H2O [cytosol] + Maltose [extracellular space] → ADP [cytosol] + H+ [cytosol] + Maltose [cytosol] + Phosphate [cytosol] | several | 3.6.3.19 | WP_073337694.1 and WP_073337695.1 and WP_084133438.1 | -
MALTHPabc | ATP [cytosol] + H2O [cytosol] + Maltoheptaose [extracellular space] → ADP [cytosol] + H+ [cytosol] + Maltoheptaose [cytosol] + Phosphate [cytosol] | several | - | - | -
MAN6P transport inout via proton symport | H+ [extracellular space] + D-Mannose 6-phosphate [extracellular space] ⇌ H+ [cytosol] + D-Mannose 6-phosphate [cytosol] | several | - | - | -
D-mannose transport via PEP:Pyr PTS | Phosphoenolpyruvate [cytosol] + D-Mannose [extracellular space] → D-Mannose 6-phosphate [cytosol] + Pyruvate [cytosol] | several | - | WP_084133491.1 | -
Mannotetraose transport via ABC transporter | ATP [cytosol] + H2O [cytosol] + Mannotetraose [extracellular space] → ADP [cytosol] + H+ [cytosol] + Phosphate [cytosol] + Mannotetraose [cytosol] | several | - | - | -
L-methionine transport via ABC system | ATP [cytosol] + H2O [cytosol] + L-Methionine [extracellular space] → ADP [cytosol] + H+ [cytosol] + L-Methionine [cytosol] + Phosphate [cytosol] | several | - | WP_073335887.1 and WP_073335891.1 and WP_084133352.1 | -
L methionine S oxide transport via ABC system | ATP [cytosol] + H2O [cytosol] + L Methionine S oxide [extracellular space] → ADP [cytosol] + H+ [cytosol] + Phosphate [cytosol] + L Methionine S oxide [cytosol] | several | - | WP_073335887.1 and WP_073335891.1 and WP_084133352.1 | -
Magnesium transport via ABC system | ATP [cytosol] + H2O [cytosol] + Magnesium [extracellular space] → ADP [cytosol] + H+ [cytosol] + Magnesium [cytosol] + Phosphate [cytosol] | several | 3.6.3.2 | WP_073340702.1 | -
Magnesium transport in/out via permease (no H+) | Magnesium [extracellular space] → Magnesium [cytosol] | several | - | WP_073336655.1 or WP_073337028.1 or WP_073338264.1 | -
Manganese transport via ABC system | ATP [cytosol] + H2O [cytosol] + Mn2+ [extracellular space] → ADP [cytosol] + H+ [cytosol] + Mn2+ [cytosol] + Phosphate [cytosol] | several | 3.6.3.35 | WP_073339953.1 and WP_073339956.1 and WP_073339958.1 | -
Ammonia ireversible transport (periplasm) | H+ [periplasm] + Ammonium [periplasm] → H+ [cytosol] + Ammonium [cytosol] | several | - | WP_084133408.1 | -
O-antigen unit (O5) translocase | H+ [periplasm] + Undecaprenyl diphosphate galactose-rhamnose-mannose-abequose-acetyl [cytosol] → H+ [cytosol] + Undecaprenyl diphosphate galactose-rhamnose-mannose-abequose-acetyl [periplasm] | several | - | - | -
O-antigen unit (O5) translocase | Undecaprenyl diphosphate galactose-rhamnose-mannose-abequose-acetyl [periplasm] → Undecaprenyl diphosphate galactose-rhamnose-mannose-abequose-acetyl [extracellular space] | several | - | - | -
Octadecanoate transport via proton symport | H+ [periplasm] + Octadecanoate (n-C18:0) [periplasm] → H+ [cytosol] + Octadecanoate (n-C18:0) [cytosol] | several | - | - | -
Octadecenoate transport via proton symport | H+ [periplasm] + Octadecenoate (n-C18:1) [periplasm] → H+ [cytosol] + Octadecenoate (n-C18:1) [cytosol] | several | - | - | -
Phosphate transport via ABC system | ATP [cytosol] + H2O [cytosol] + Phosphate [extracellular space] → ADP [cytosol] + H+ [cytosol] + 2 Phosphate [cytosol] | several | 3.6.3.27 | WP_073340324.1 or (WP_073340324.1 and WP_073340326.1 and WP_073340329.1 and WP_084133662.1) | -
Phosphate transport in/out via three Na+ symporter | 3 Sodium [extracellular space] + Phosphate [extracellular space] → 3 Sodium [cytosol] + Phosphate [cytosol] | several | - | WP_073337790.1 | -
L-proline transport via ABC system | ATP [cytosol] + H2O [cytosol] + L-Proline [extracellular space] → ADP [cytosol] + H+ [cytosol] + Phosphate [cytosol] + L-Proline [cytosol] | several | - | WP_073340609.1 and WP_073340748.1 | -
Putrescine transport via ABC system | ATP [cytosol] + H2O [cytosol] + Putrescine [extracellular space] → ADP [cytosol] + H+ [cytosol] + Phosphate [cytosol] + Putrescine [cytosol] | several | 3.6.3.31 | WP_073337457.1 and WP_073337458.1 and WP_073337459.1 and WP_073337460.1 | -
Agmatine/putrescine antiporter (periplasm) | Putrescine [cytosol] + Agmatine [periplasm] ⇌ Agmatine [cytosol] + Putrescine [periplasm] | several | - | WP_073338240.1 | -
Raffinose transport in via proton symport | H+ [extracellular space] + Raffinose [extracellular space] → H+ [cytosol] + Raffinose [cytosol] | several | - | - | -
D-ribose transport via ABC system | ATP [cytosol] + H2O [cytosol] + D-Ribose [extracellular space] → ADP [cytosol] + H+ [cytosol] + Phosphate [cytosol] + D-Ribose [cytosol] | several | 3.6.3.17 | (WP_073337400.1 and WP_073338398.1 and WP_084133604.1) or (WP_073337401.1 and WP_073337849.1 and WP_073339578.1 and WP_084133642.1) | -
Riboflavin transport in via proton symport | H+ [extracellular space] + Riboflavin [extracellular space] → H+ [cytosol] + Riboflavin [cytosol] | several | - | WP_073337631.1 | -
Ferredoxin:NAD oxidoreductase ( 2 protons traslocation) | 3 H+ [cytosol] + NAD+ [cytosol] + Ferredoxin (reduced form 4:2) [cytosol] → NADH [cytosol] + 2 H+ [extracellular space] + Ferredoxin (oxidized form 4:2) [cytosol] | several | - | WP_073336786.1 and WP_073336792.1 and WP_073336794.1 and WP_073336796.1 and WP_084133369.1 and WP_084133370.1 | -
Sulfate transport in via proton symport | H+ [extracellular space] + Sulfate [extracellular space] → H+ [cytosol] + Sulfate [cytosol] | several | - | WP_073337366.1 or WP_073338242.1 or WP_073339096.1 | -
Spermidine transport via ABC system | ATP [cytosol] + H2O [cytosol] + Spermidine [extracellular space] → ADP [cytosol] + H+ [cytosol] + Phosphate [cytosol] + Spermidine [cytosol] | several | 3.6.3.31 | WP_073337457.1 and WP_073337458.1 and WP_073337459.1 and WP_073337460.1 | -
Sulfur diffusion | Sulfur [extracellular space] ⇌ Sulfur [cytosol] | several | - | none (spontaneous) | -
Taurine transport via ABC system | ATP [cytosol] + H2O [cytosol] + Taurine [extracellular space] → ADP [cytosol] + H+ [cytosol] + Phosphate [cytosol] + Taurine [cytosol] | several | 3.6.3.36 | WP_073338019.1 and WP_073338020.1 and WP_073338021.1 | -
Thymine transport inout via proton symport | H+ [extracellular space] + Thymine [extracellular space] ⇌ H+ [cytosol] + Thymine [cytosol] | several | - | - | -
L tryptophan reversible transport via proton symport | H+ [extracellular space] + L-Tryptophan [extracellular space] ⇌ H+ [cytosol] + L-Tryptophan [cytosol] | several | - | WP_073338117.1 | -
Urate permease | H+ [extracellular space] + Urate [extracellular space] ⇌ H+ [cytosol] + Urate [cytosol] | several | - | - | -
L-valine transport via ABC system | ATP [cytosol] + H2O [cytosol] + L-Valine [extracellular space] → ADP [cytosol] + H+ [cytosol] + Phosphate [cytosol] + L-Valine [cytosol] | several | - | WP_073336059.1 and WP_073336061.1 and WP_073336063.1 and WP_073336065.1 and WP_084133341.1 | -
Xanthine transport in via proton symport | H+ [extracellular space] + Xanthine [extracellular space] → H+ [cytosol] + Xanthine [cytosol] | several | - | WP_073336392.1 or WP_073338728.1 | -
Xylotriose ABC transport | ATP [cytosol] + H2O [cytosol] + Xylotriose [extracellular space] → ADP [cytosol] + H+ [cytosol] + Phosphate [cytosol] + Xylotriose [cytosol] | several | - | - | -
D-xylose transport via ABC system | ATP [cytosol] + H2O [cytosol] + D-Xylose [extracellular space] → ADP [cytosol] + H+ [cytosol] + Phosphate [cytosol] + D-Xylose [cytosol] | several | - | (WP_073339578.1 and WP_084133604.1 and WP_084133605.1) or (WP_073339832.1 and WP_073339836.1 and WP_073339839.1) | -
Xylobiose ABC transport | ATP [cytosol] + H2O [cytosol] + Xylobiose [extracellular space] → ADP [cytosol] + H+ [cytosol] + Phosphate [cytosol] + Xylobiose [cytosol] | several | - | - | -
Zinc transport via ABC system | ATP [cytosol] + H2O [cytosol] + Zinc [extracellular space] → ADP [cytosol] + H+ [cytosol] + Phosphate [cytosol] + Zinc [cytosol] | several | 3.6.3.5 | WP_073339953.1 and WP_073339956.1 and WP_073339958.1 | -
Cobalt transport via ABC system | ATP [cytosol] + H2O [cytosol] + Co2+ [extracellular space] → ADP [cytosol] + Co2+ [cytosol] + H+ [cytosol] + Phosphate [cytosol] | several | - | (WP_073338834.1 and WP_073338835.1) or (WP_073337793.1 and WP_073337794.1 and WP_073337795.1) | -
Cobalt (Co+2) transport via diffusion (extracellular to cytoplasm) | Co2+ [cytosol] ⇌ Co2+ [extracellular space] | several | - | WP_073338264.1 | -
Nitrite transport in via proton symport, reversible | H+ [extracellular space] + Nitrite [extracellular space] ⇌ H+ [cytosol] + Nitrite [cytosol] | several | - | WP_073336011.1 | -
Nitrite transport out via proton antiport | Nitrite [cytosol] + H+ [extracellular space] → H+ [cytosol] + Nitrite [extracellular space] | several | - | WP_073336011.1 | -

Genes: WP_073338240.1, WP_073336059.1, WP_073336061.1, WP_073336063.1, WP_073336065.1, WP_084133341.1, WP_073337500.1, WP_073338120.1, WP_073338121.1, WP_084133607.1, WP_073337282.1, WP_073337033.1, WP_073338054.1, WP_073340609.1, WP_073340748.1, WP_073338834.1, WP_073338835.1, WP_073337793.1, WP_073337794.1, WP_073337795.1, WP_073338264.1, WP_073338346.1, WP_073336094.1, WP_073336426.1, WP_073338024.1, WP_073338025.1, WP_073338026.1, WP_073337758.1, WP_073339704.1, WP_084133508.1, WP_073336116.1, WP_073336118.1, WP_073338358.1, WP_073339509.1, WP_073339510.1, WP_073339512.1, WP_073339640.1, WP_073337177.1, WP_084133490.1, WP_084133491.1, WP_073338749.1, WP_073338017.1, WP_073338467.1, WP_073338468.1, WP_073338492.1, WP_073338016.1, WP_073336696.1, WP_073337477.1, WP_073337478.1, WP_073338076.1, WP_073338461.1, WP_073340713.1, WP_084133446.1, WP_073337694.1, WP_073337695.1, WP_084133438.1, WP_073335887.1, WP_073335891.1, WP_084133352.1, WP_073340702.1, WP_073336655.1, WP_073337028.1, WP_073339953.1, WP_073339956.1, WP_073339958.1, WP_084133408.1, WP_073336011.1, WP_073340324.1, WP_073340326.1, WP_073340329.1, WP_084133662.1, WP_073337790.1, WP_073337457.1, WP_073337458.1, WP_073337459.1, WP_073337460.1, WP_073337400.1, WP_073338398.1, WP_084133604.1, WP_073337401.1, WP_073337849.1, WP_073339578.1, WP_084133642.1, WP_073337631.1, WP_073336786.1, WP_073336792.1, WP_073336794.1, WP_073336796.1, WP_084133369.1, WP_084133370.1, WP_073337366.1, WP_073338242.1, WP_073339096.1, WP_073338019.1, WP_073338020.1, WP_073338021.1, WP_073338117.1, WP_073336392.1, WP_073338728.1, WP_084133605.1, WP_073339832.1, WP_073339836.1, WP_073339839.1

Subsystem: Transport